Organism: Callipepla squamata. Proteins placed by automatic annotation (unreviewed entries).

Sub-pathway: L-asparagine from L-aspartate (L-Gln route)
Step 1 of 1: asparagine synthase (glutamine-hydrolyzing) (EC 6.3.5.4). Genes: ASZ78_016716 (A0A226NIY9)
  L-aspartate + L-glutamine + ATP + H2O = L-asparagine + L-glutamate + AMP + diphosphate + H(+) [RHEA:12228]

Pathway: L-asparagine biosynthesis (amino-acid biosynthesis) in Callipepla squamata.
